# Fatty acid biosynthesis - Ampullimonas aquatilis
KEGG pathway aaqa00061
Organism: Ampullimonas aquatilis (Prokaryotes > Bacteria > Betaproteobacteria > Ampullimonas)
Projected from a reference pathway through KEGG orthologs, so not all of it need apply to this organism.
Only part of this genome's gene assignments is listed here.
Class: Metabolism > Lipid metabolism

[Reactions]
  Acetyl-[acyl-carrier protein] + Malonyl-[acyl-carrier protein] => Acetoacetyl-[acp]. Acetyl-[acyl-carrier protein] + Malonyl-[acyl-carrier protein] <=> Acetoacetyl-[acp] + CO2 + Acyl-carrier protein (R04355, EC 2.3.1.179). Catalysed by 3-oxoacyl-[acyl-carrier-protein] synthase II: fabF (ACMYR3_03295).
  But-2-enoyl-[acyl-carrier protein] <=> Butyryl-[acp]. Butyryl-[acp] + NAD+ <=> But-2-enoyl-[acyl-carrier protein] + NADH + H+ (R04429, EC 1.3.1.9). Catalysed by enoyl-[acyl-carrier protein] reductase I: fabI (ACMYR3_09830).
  But-2-enoyl-[acyl-carrier protein] <=> Butyryl-[acp]. Butyryl-[acp] + NADP+ <=> But-2-enoyl-[acyl-carrier protein] + NADPH + H+ (R04430, EC 1.3.1.10). Catalysed by enoyl-[acyl-carrier protein] reductase I: fabI.
  Butyryl-[acp] + Malonyl-[acyl-carrier protein] => 3-Oxohexanoyl-[acp]. Butyryl-[acp] + Malonyl-[acyl-carrier protein] <=> 3-Oxohexanoyl-[acp] + CO2 + Acyl-carrier protein (R04952, EC 2.3.1.179). Catalysed by 3-oxoacyl-[acyl-carrier-protein] synthase II: fabF.
  trans-Hex-2-enoyl-[acp] <=> Hexanoyl-[acp]. Hexanoyl-[acp] + NAD+ <=> trans-Hex-2-enoyl-[acp] + NADH + H+ (R04955, EC 1.3.1.9). Catalysed by enoyl-[acyl-carrier protein] reductase I: fabI.
  trans-Hex-2-enoyl-[acp] <=> Hexanoyl-[acp]. Hexanoyl-[acp] + NADP+ <=> trans-Hex-2-enoyl-[acp] + NADPH + H+ (R04956, EC 1.3.1.10). Catalysed by enoyl-[acyl-carrier protein] reductase I: fabI.
  Hexanoyl-[acp] + Malonyl-[acyl-carrier protein] => 3-Oxooctanoyl-[acp]. Hexanoyl-[acp] + Malonyl-[acyl-carrier protein] <=> 3-Oxooctanoyl-[acp] + CO2 + Acyl-carrier protein (R04957, EC 2.3.1.179). Catalysed by 3-oxoacyl-[acyl-carrier-protein] synthase II: fabF.
  trans-Oct-2-enoyl-[acp] <=> Octanoyl-[acp]. Octanoyl-[acp] + NAD+ <=> trans-Oct-2-enoyl-[acp] + NADH + H+ (R04958, EC 1.3.1.9). Catalysed by enoyl-[acyl-carrier protein] reductase I: fabI.
  trans-Oct-2-enoyl-[acp] <=> Octanoyl-[acp]. Octanoyl-[acp] + NADP+ <=> trans-Oct-2-enoyl-[acp] + NADPH + H+ (R04959, EC 1.3.1.10). Catalysed by enoyl-[acyl-carrier protein] reductase I: fabI.
  Octanoyl-[acp] + Malonyl-[acyl-carrier protein] => 3-Oxodecanoyl-[acp]. Octanoyl-[acp] + Malonyl-[acyl-carrier protein] <=> 3-Oxodecanoyl-[acp] + CO2 + Acyl-carrier protein (R04960, EC 2.3.1.179). Catalysed by 3-oxoacyl-[acyl-carrier-protein] synthase II: fabF.
  trans-Dec-2-enoyl-[acp] <=> Decanoyl-[acp]. Decanoyl-[acp] + NAD+ <=> trans-Dec-2-enoyl-[acp] + NADH + H+ (R04961, EC 1.3.1.9). Catalysed by enoyl-[acyl-carrier protein] reductase I: fabI.
  trans-Dec-2-enoyl-[acp] <=> Decanoyl-[acp]. Decanoyl-[acp] + NADP+ <=> trans-Dec-2-enoyl-[acp] + NADPH + H+ (R04962, EC 1.3.1.10). Catalysed by enoyl-[acyl-carrier protein] reductase I: fabI.
  Decanoyl-[acp] + Malonyl-[acyl-carrier protein] => 3-Oxododecanoyl-[acp]. Decanoyl-[acp] + Malonyl-[acyl-carrier protein] <=> 3-Oxododecanoyl-[acp] + CO2 + Acyl-carrier protein (R04963, EC 2.3.1.179). Catalysed by 3-oxoacyl-[acyl-carrier-protein] synthase II: fabF.
  trans-Dodec-2-enoyl-[acp] <=> Dodecanoyl-[acyl-carrier protein]. Dodecanoyl-[acyl-carrier protein] + NAD+ <=> trans-Dodec-2-enoyl-[acp] + NADH + H+ (R04724, EC 1.3.1.9). Catalysed by enoyl-[acyl-carrier protein] reductase I: fabI.
  trans-Dodec-2-enoyl-[acp] <=> Dodecanoyl-[acyl-carrier protein]. Dodecanoyl-[acyl-carrier protein] + NADP+ <=> trans-Dodec-2-enoyl-[acp] + NADPH + H+ (R04725, EC 1.3.1.10). Catalysed by enoyl-[acyl-carrier protein] reductase I: fabI.
  Dodecanoyl-[acyl-carrier protein] + Malonyl-[acyl-carrier protein] => 3-Oxotetradecanoyl-[acp]. Dodecanoyl-[acyl-carrier protein] + Malonyl-[acyl-carrier protein] <=> 3-Oxotetradecanoyl-[acp] + CO2 + Acyl-carrier protein (R04726, EC 2.3.1.179). Catalysed by 3-oxoacyl-[acyl-carrier-protein] synthase II: fabF.
  trans-Tetradec-2-enoyl-[acp] <=> Tetradecanoyl-[acp]. Tetradecanoyl-[acp] + NAD+ <=> trans-Tetradec-2-enoyl-[acp] + NADH + H+ (R04966, EC 1.3.1.9). Catalysed by enoyl-[acyl-carrier protein] reductase I: fabI.
  trans-Tetradec-2-enoyl-[acp] <=> Tetradecanoyl-[acp]. Tetradecanoyl-[acp] + NADP+ <=> trans-Tetradec-2-enoyl-[acp] + NADPH + H+ (R04967, EC 1.3.1.10). Catalysed by enoyl-[acyl-carrier protein] reductase I: fabI.
  Tetradecanoyl-[acp] + Malonyl-[acyl-carrier protein] => 3-Oxohexadecanoyl-[acp]. Tetradecanoyl-[acp] + Malonyl-[acyl-carrier protein] <=> 3-Oxohexadecanoyl-[acp] + CO2 + Acyl-carrier protein (R04968, EC 2.3.1.179). Catalysed by 3-oxoacyl-[acyl-carrier-protein] synthase II: fabF.
  trans-Hexadec-2-enoyl-[acp] <=> Hexadecanoyl-[acp]. Hexadecanoyl-[acp] + NAD+ <=> trans-Hexadec-2-enoyl-[acp] + NADH + H+ (R04969, EC 1.3.1.9). Catalysed by enoyl-[acyl-carrier protein] reductase I: fabI.
  trans-Hexadec-2-enoyl-[acp] <=> Hexadecanoyl-[acp]. Hexadecanoyl-[acp] + NADP+ <=> trans-Hexadec-2-enoyl-[acp] + NADPH + H+ (R04970, EC 1.3.1.10). Catalysed by enoyl-[acyl-carrier protein] reductase I: fabI.
  Acetyl-CoA <=> Malonyl-CoA. ATP + Acetyl-CoA + HCO3- <=> ADP + Orthophosphate + Malonyl-CoA (R00742, EC 6.4.1.2). Catalysed by acetyl-CoA carboxylase, biotin carboxylase subunit: accC (ACMYR3_14390); acetyl-CoA carboxylase carboxyl transferase subunit beta: accD (ACMYR3_11395).
  Acyl-[acyl-carrier protein] + Malonyl-[acyl-carrier protein] => 3-Oxoacyl-[acyl-carrier protein]. Acyl-[acyl-carrier protein] + Malonyl-[acyl-carrier protein] <=> 3-Oxoacyl-[acyl-carrier protein] + CO2 + Acyl-carrier protein (R02768, EC 2.3.1.179). Catalysed by 3-oxoacyl-[acyl-carrier-protein] synthase II: fabF.
  trans-2,3-Dehydroacyl-[acyl-carrier protein] <=> Acyl-[acyl-carrier protein]. Acyl-[acyl-carrier protein] + NAD+ <=> trans-2,3-Dehydroacyl-[acyl-carrier protein] + NADH + H+ (R01403, EC 1.3.1.9). Catalysed by enoyl-[acyl-carrier protein] reductase I: fabI.
  trans-2,3-Dehydroacyl-[acyl-carrier protein] <=> Acyl-[acyl-carrier protein]. Acyl-[acyl-carrier protein] + NADP+ <=> trans-2,3-Dehydroacyl-[acyl-carrier protein] + NADPH + H+ (R01404, EC 1.3.1.10). Catalysed by enoyl-[acyl-carrier protein] reductase I: fabI.
  Hexadecanoyl-[acp] + Malonyl-[acyl-carrier protein] => 3-Oxostearoyl-[acp]. Hexadecanoyl-[acp] + Malonyl-[acyl-carrier protein] <=> 3-Oxostearoyl-[acp] + Acyl-carrier protein + CO2 (R07762, EC 2.3.1.179). Catalysed by 3-oxoacyl-[acyl-carrier-protein] synthase II: fabF.
  (2E)-Octadecenoyl-[acp] <=> Octadecanoyl-[acyl-carrier protein]. (2E)-Octadecenoyl-[acp] + NADH + H+ <=> Octadecanoyl-[acyl-carrier protein] + NAD+ (R07765, EC 1.3.1.9). Catalysed by enoyl-[acyl-carrier protein] reductase I: fabI.
